# Fatty acid biosynthesis - Enterococcus saccharolyticus
KEGG pathway esy00061
Organism: Enterococcus saccharolyticus (Prokaryotes > Bacteria > Bacilli > Enterococcus)
Derived from the reference map by orthology, which does not show that the pathway is active here.
Only part of this genome's gene assignments is listed here.
Class: Metabolism > Lipid metabolism

Fatty acid biosynthesis, elongation (module M00083, complete in this genome):
1. Acetyl-[acyl-carrier protein] + Malonyl-[acyl-carrier protein] => Acetoacetyl-[acp]. Acetyl-[acyl-carrier protein] + Malonyl-[acyl-carrier protein] <=> Acetoacetyl-[acp] + CO2 + Acyl-carrier protein (R04355, EC 2.3.1.179). Catalysed by 3-oxoacyl-[acyl-carrier-protein] synthase II: fabF (ACMHDP_00985), fabF (ACMHDP_02915).
2. Acetoacetyl-[acp] <=> (3R)-3-Hydroxybutanoyl-[acyl-carrier protein]. Reaction R04533.
3. (3R)-3-Hydroxybutanoyl-[acyl-carrier protein] <=> But-2-enoyl-[acyl-carrier protein]. Reaction R04428.
4. But-2-enoyl-[acyl-carrier protein] <=> Butyryl-[acp]. Butyryl-[acp] + NAD+ <=> But-2-enoyl-[acyl-carrier protein] + NADH + H+ (R04429, EC 1.3.1.9). Catalysed by enoyl-[acyl-carrier protein] reductase I: fabI (ACMHDP_01630). Alternatively: Butyryl-[acp] + NADP+ <=> But-2-enoyl-[acyl-carrier protein] + NADPH + H+ (R04430, EC 1.3.1.10). Catalysed by enoyl-[acyl-carrier protein] reductase I: fabI.
5. Butyryl-[acp] + Malonyl-[acyl-carrier protein] => 3-Oxohexanoyl-[acp]. Butyryl-[acp] + Malonyl-[acyl-carrier protein] <=> 3-Oxohexanoyl-[acp] + CO2 + Acyl-carrier protein (R04952, EC 2.3.1.179). Catalysed by 3-oxoacyl-[acyl-carrier-protein] synthase II: fabF.
6. 3-Oxohexanoyl-[acp] <=> (3R)-3-Hydroxyhexanoyl-[acyl-carrier protein]. Reaction R04953.
7. (3R)-3-Hydroxyhexanoyl-[acyl-carrier protein] <=> trans-Hex-2-enoyl-[acp]. Reaction R04954.
8. trans-Hex-2-enoyl-[acp] <=> Hexanoyl-[acp]. Hexanoyl-[acp] + NAD+ <=> trans-Hex-2-enoyl-[acp] + NADH + H+ (R04955, EC 1.3.1.9). Catalysed by enoyl-[acyl-carrier protein] reductase I: fabI. Alternatively: Hexanoyl-[acp] + NADP+ <=> trans-Hex-2-enoyl-[acp] + NADPH + H+ (R04956, EC 1.3.1.10). Catalysed by enoyl-[acyl-carrier protein] reductase I: fabI.
9. Hexanoyl-[acp] + Malonyl-[acyl-carrier protein] => 3-Oxooctanoyl-[acp]. Hexanoyl-[acp] + Malonyl-[acyl-carrier protein] <=> 3-Oxooctanoyl-[acp] + CO2 + Acyl-carrier protein (R04957, EC 2.3.1.179). Catalysed by 3-oxoacyl-[acyl-carrier-protein] synthase II: fabF.
10. 3-Oxooctanoyl-[acp] <=> (3R)-3-Hydroxyoctanoyl-[acyl-carrier protein]. Reaction R04536.
11. (3R)-3-Hydroxyoctanoyl-[acyl-carrier protein] <=> trans-Oct-2-enoyl-[acp]. Reaction R04537.
12. trans-Oct-2-enoyl-[acp] <=> Octanoyl-[acp]. Octanoyl-[acp] + NAD+ <=> trans-Oct-2-enoyl-[acp] + NADH + H+ (R04958, EC 1.3.1.9). Catalysed by enoyl-[acyl-carrier protein] reductase I: fabI. Alternatively: Octanoyl-[acp] + NADP+ <=> trans-Oct-2-enoyl-[acp] + NADPH + H+ (R04959, EC 1.3.1.10). Catalysed by enoyl-[acyl-carrier protein] reductase I: fabI.
13. Octanoyl-[acp] + Malonyl-[acyl-carrier protein] => 3-Oxodecanoyl-[acp]. Octanoyl-[acp] + Malonyl-[acyl-carrier protein] <=> 3-Oxodecanoyl-[acp] + CO2 + Acyl-carrier protein (R04960, EC 2.3.1.179). Catalysed by 3-oxoacyl-[acyl-carrier-protein] synthase II: fabF.
14. 3-Oxodecanoyl-[acp] <=> (3R)-3-Hydroxydecanoyl-[acyl-carrier protein]. Reaction R04534.
15. (3R)-3-Hydroxydecanoyl-[acyl-carrier protein] <=> trans-Dec-2-enoyl-[acp]. Reaction R04535.
16. trans-Dec-2-enoyl-[acp] <=> Decanoyl-[acp]. Decanoyl-[acp] + NAD+ <=> trans-Dec-2-enoyl-[acp] + NADH + H+ (R04961, EC 1.3.1.9). Catalysed by enoyl-[acyl-carrier protein] reductase I: fabI. Alternatively: Decanoyl-[acp] + NADP+ <=> trans-Dec-2-enoyl-[acp] + NADPH + H+ (R04962, EC 1.3.1.10). Catalysed by enoyl-[acyl-carrier protein] reductase I: fabI.
17. Decanoyl-[acp] + Malonyl-[acyl-carrier protein] => 3-Oxododecanoyl-[acp]. Decanoyl-[acp] + Malonyl-[acyl-carrier protein] <=> 3-Oxododecanoyl-[acp] + CO2 + Acyl-carrier protein (R04963, EC 2.3.1.179). Catalysed by 3-oxoacyl-[acyl-carrier-protein] synthase II: fabF.
18. 3-Oxododecanoyl-[acp] <=> (3R)-3-Hydroxydodecanoyl-[acyl-carrier protein]. Reaction R04964.
19. (3R)-3-Hydroxydodecanoyl-[acyl-carrier protein] <=> trans-Dodec-2-enoyl-[acp]. Reaction R04965.
20. trans-Dodec-2-enoyl-[acp] <=> Dodecanoyl-[acyl-carrier protein]. Dodecanoyl-[acyl-carrier protein] + NAD+ <=> trans-Dodec-2-enoyl-[acp] + NADH + H+ (R04724, EC 1.3.1.9). Catalysed by enoyl-[acyl-carrier protein] reductase I: fabI. Alternatively: Dodecanoyl-[acyl-carrier protein] + NADP+ <=> trans-Dodec-2-enoyl-[acp] + NADPH + H+ (R04725, EC 1.3.1.10). Catalysed by enoyl-[acyl-carrier protein] reductase I: fabI.
21. Dodecanoyl-[acyl-carrier protein] + Malonyl-[acyl-carrier protein] => 3-Oxotetradecanoyl-[acp]. Dodecanoyl-[acyl-carrier protein] + Malonyl-[acyl-carrier protein] <=> 3-Oxotetradecanoyl-[acp] + CO2 + Acyl-carrier protein (R04726, EC 2.3.1.179). Catalysed by 3-oxoacyl-[acyl-carrier-protein] synthase II: fabF.
22. 3-Oxotetradecanoyl-[acp] <=> (3R)-3-Hydroxytetradecanoyl-[acyl-carrier protein]. Reaction R04566.
23. (3R)-3-Hydroxytetradecanoyl-[acyl-carrier protein] <=> trans-Tetradec-2-enoyl-[acp]. Reaction R04568.
24. trans-Tetradec-2-enoyl-[acp] <=> Tetradecanoyl-[acp]. Tetradecanoyl-[acp] + NAD+ <=> trans-Tetradec-2-enoyl-[acp] + NADH + H+ (R04966, EC 1.3.1.9). Catalysed by enoyl-[acyl-carrier protein] reductase I: fabI. Alternatively: Tetradecanoyl-[acp] + NADP+ <=> trans-Tetradec-2-enoyl-[acp] + NADPH + H+ (R04967, EC 1.3.1.10). Catalysed by enoyl-[acyl-carrier protein] reductase I: fabI.
25. Tetradecanoyl-[acp] + Malonyl-[acyl-carrier protein] => 3-Oxohexadecanoyl-[acp]. Tetradecanoyl-[acp] + Malonyl-[acyl-carrier protein] <=> 3-Oxohexadecanoyl-[acp] + CO2 + Acyl-carrier protein (R04968, EC 2.3.1.179). Catalysed by 3-oxoacyl-[acyl-carrier-protein] synthase II: fabF.
26. 3-Oxohexadecanoyl-[acp] <=> (3R)-3-Hydroxypalmitoyl-[acyl-carrier protein]. Reaction R04543.
27. (3R)-3-Hydroxypalmitoyl-[acyl-carrier protein] <=> trans-Hexadec-2-enoyl-[acp]. Reaction R04544.
28. trans-Hexadec-2-enoyl-[acp] <=> Hexadecanoyl-[acp]. Hexadecanoyl-[acp] + NAD+ <=> trans-Hexadec-2-enoyl-[acp] + NADH + H+ (R04969, EC 1.3.1.9). Catalysed by enoyl-[acyl-carrier protein] reductase I: fabI. Alternatively: Hexadecanoyl-[acp] + NADP+ <=> trans-Hexadec-2-enoyl-[acp] + NADPH + H+ (R04970, EC 1.3.1.10). Catalysed by enoyl-[acyl-carrier protein] reductase I: fabI.

Further reactions:
* Acetyl-CoA <=> Malonyl-CoA. ATP + Acetyl-CoA + HCO3- <=> ADP + Orthophosphate + Malonyl-CoA (R00742, EC 6.4.1.2). Catalysed by acetyl-CoA carboxylase carboxyl transferase subunit beta: accD (ACMHDP_01005); acetyl-CoA carboxylase biotin carboxyl carrier protein: accB (ACMHDP_00990).
* Malonyl-CoA => Malonyl-[acyl-carrier protein]. Malonyl-CoA + Acyl-carrier protein <=> CoA + Malonyl-[acyl-carrier protein] (R01626, EC 2.3.1.39). Catalysed by [acyl-carrier-protein] S-malonyltransferase: fabD (ACMHDP_00975).
* Acyl-[acyl-carrier protein] + Malonyl-[acyl-carrier protein] => 3-Oxoacyl-[acyl-carrier protein]. Acyl-[acyl-carrier protein] + Malonyl-[acyl-carrier protein] <=> 3-Oxoacyl-[acyl-carrier protein] + CO2 + Acyl-carrier protein (R02768, EC 2.3.1.179). Catalysed by 3-oxoacyl-[acyl-carrier-protein] synthase II: fabF.
* trans-2,3-Dehydroacyl-[acyl-carrier protein] <=> Acyl-[acyl-carrier protein]. Acyl-[acyl-carrier protein] + NAD+ <=> trans-2,3-Dehydroacyl-[acyl-carrier protein] + NADH + H+ (R01403, EC 1.3.1.9). Catalysed by enoyl-[acyl-carrier protein] reductase I: fabI.
* trans-2,3-Dehydroacyl-[acyl-carrier protein] <=> Acyl-[acyl-carrier protein]. Acyl-[acyl-carrier protein] + NADP+ <=> trans-2,3-Dehydroacyl-[acyl-carrier protein] + NADPH + H+ (R01404, EC 1.3.1.10). Catalysed by enoyl-[acyl-carrier protein] reductase I: fabI.
* Hexadecanoyl-[acp] + Malonyl-[acyl-carrier protein] => 3-Oxostearoyl-[acp]. Hexadecanoyl-[acp] + Malonyl-[acyl-carrier protein] <=> 3-Oxostearoyl-[acp] + Acyl-carrier protein + CO2 (R07762, EC 2.3.1.179). Catalysed by 3-oxoacyl-[acyl-carrier-protein] synthase II: fabF.
* (2E)-Octadecenoyl-[acp] <=> Octadecanoyl-[acyl-carrier protein]. (2E)-Octadecenoyl-[acp] + NADH + H+ <=> Octadecanoyl-[acyl-carrier protein] + NAD+ (R07765, EC 1.3.1.9). Catalysed by enoyl-[acyl-carrier protein] reductase I: fabI.

Modules complete in this genome:
* Fatty acid biosynthesis, elongation (M00083)
